# Naphthalene degradation - Bacillus selenitireducens
KEGG pathway bse00626
Organism: Bacillus selenitireducens (Prokaryotes > Bacteria > Bacilli > Salisediminibacterium)
Derived from the reference map by orthology, which does not show that the pathway is active here.
Class: Metabolism > Xenobiotics biodegradation and metabolism

Reactions:
  1-Hydroxymethylnaphthalene => 1-Naphthaldehyde. 1-Hydroxymethylnaphthalene + NAD+ <=> 1-Naphthaldehyde + NADH + H+ (R06917, EC 1.1.1.1). Catalysed by acetaldehyde dehydrogenase / alcohol dehydrogenase: Bsel_1978.
  (2-Naphthyl)methanol => 2-Naphthaldehyde. (2-Naphthyl)methanol + NAD+ <=> 2-Naphthaldehyde + NADH + H+ (R06927, EC 1.1.1.1). Catalysed by acetaldehyde dehydrogenase / alcohol dehydrogenase: Bsel_1978.
